Riboflavin metabolism - Thermaerobacter marianensis
KEGG pathway tmr00740
Organism: Thermaerobacter marianensis (Prokaryotes > Bacteria > Clostridia > Thermaerobacter)
Derived from the reference map by orthology, which does not show that the pathway is active here.
Class: Metabolism > Metabolism of cofactors and vitamins

## Reactions
  GTP => 2,5-Diamino-6-(5-phospho-D-ribosylamino)pyrimidin-4(3H)-one. GTP + 4 H2O <=> Formate + 2,5-Diamino-6-(5-phospho-D-ribosylamino)pyrimidin-4(3H)-one + 2 Orthophosphate (R00425, EC 3.5.4.25). Catalysed by 3,4-dihydroxy 2-butanone 4-phosphate synthase / GTP cyclohydrolase II: Tmar_1416.
  2,5-Diamino-6-(5-phospho-D-ribosylamino)pyrimidin-4(3H)-one => 5-Amino-6-(5'-phosphoribosylamino)uracil. 2,5-Diamino-6-(5-phospho-D-ribosylamino)pyrimidin-4(3H)-one + H2O <=> 5-Amino-6-(5'-phosphoribosylamino)uracil + Ammonia (R03459, EC 3.5.4.26). Catalysed by diaminohydroxyphosphoribosylaminopyrimidine deaminase / 5-amino-6-(5-phosphoribosylamino)uracil reductase: Tmar_1991.
  5-Amino-6-(5'-phosphoribosylamino)uracil => 5-Amino-6-(5'-phospho-D-ribitylamino)uracil. 5-Amino-6-(5'-phospho-D-ribitylamino)uracil + NADP+ <=> 5-Amino-6-(5'-phosphoribosylamino)uracil + NADPH + H+ (R03458, EC 1.1.1.193). Catalysed by diaminohydroxyphosphoribosylaminopyrimidine deaminase / 5-amino-6-(5-phosphoribosylamino)uracil reductase: Tmar_1991.
  D-Ribulose 5-phosphate => L-3,4-Dihydroxybutan-2-one 4-phosphate. D-Ribulose 5-phosphate <=> L-3,4-Dihydroxybutan-2-one 4-phosphate + Formate (R07281, EC 4.1.99.12). Catalysed by 3,4-dihydroxy 2-butanone 4-phosphate synthase / GTP cyclohydrolase II: Tmar_1416.
  5-Amino-6-(1-D-ribitylamino)uracil + L-3,4-Dihydroxybutan-2-one 4-phosphate => 6,7-Dimethyl-8-(D-ribityl)lumazine. 5-Amino-6-(1-D-ribitylamino)uracil + L-3,4-Dihydroxybutan-2-one 4-phosphate <=> 6,7-Dimethyl-8-(D-ribityl)lumazine + 2 H2O + Orthophosphate (R04457, EC 2.5.1.78). Catalysed by 6,7-dimethyl-8-ribityllumazine synthase: Tmar_1990.
  Riboflavin => FMN. ATP + Riboflavin <=> ADP + FMN (R00549, EC 2.7.1.26). Catalysed by riboflavin kinase / FMN adenylyltransferase: FMN adenylyltransferase (Tmar_1024).
  FMN => FAD. ATP + FMN <=> Diphosphate + FAD (R00161, EC 2.7.7.2). Catalysed by riboflavin kinase / FMN adenylyltransferase: FMN adenylyltransferase.
  Dimethylallyl diphosphate => Dimethylallyl phosphate. Dimethylallyl diphosphate + H2O <=> Dimethylallyl phosphate + Orthophosphate (R12896, EC 3.6.1.-). Catalysed by ADP-ribose diphosphatase: Tmar_1148.
  Prenol => Dimethylallyl phosphate. Prenol + ATP <=> Dimethylallyl phosphate + ADP (R12897, EC 2.7.1.-). Catalysed by hydroxyethylthiazole kinase: Tmar_1980.
